Organism: Petunia axillaris
Source: MapMan bin assignment (PLAZA 5.0)

Genes assigned to this bin (1):
- Peaxi162Scf00441g00013

MapMan bin: Protein biosynthesis > ribosome biogenesis > large ribosomal subunit (LSU) > LSU processome > pre-60S ribosomal subunit nuclear assembly > assembly factor (EBP2)
Identifier: 17.1.2.2.1.5
Parent bin: Protein biosynthesis > ribosome biogenesis > large ribosomal subunit (LSU) > LSU processome > pre-60S ribosomal subunit nuclear assembly
